One subsystem of EMBL GEMs Virgibacillus halodenitrificans PDB F2, a genome-scale metabolic model of Virgibacillus halodenitrificans PDB F2: 91 reactions and 12 genes.
The model file names no subsystems; reactions are grouped by the subsystem or pathway that their identifiers have in BiGG, VMH, KEGG or MetaCyc, so a group may be only a fragment of its pathway.

- Dodecanoyl-ACP (n-C12:0ACP) + H+ + Phosphate -> Acyl carrier protein + Dodecanoly-phosphate (n-C12:0) in the cytosol. Acyl-(acyl carrier protein):phosphate acyltransferase (C12:0), encoded by plsX [WP_019376506_1].
- Dodecanoly-phosphate (n-C12:0) + Glycerol 3-phosphate -> 1-dodecanoyl-sn-glycerol 3-phosphate + H+ + Phosphate in the cytosol. Acyl-phosphate:glycerol-3-phosphate acyltransferase (C12:0), encoded by BME96_RS06850 [WP_019377284_1] or BME96_RS02055 [WP_019377409_1] or plsY [WP_019378470_1].
- 1-dodecanoyl-sn-glycerol 3-phosphate + Dodecanoyl-ACP (n-C12:0ACP) -> Acyl carrier protein + 1,2-didodecanoyl-sn-glycerol 3-phosphate in the cytosol. 1-tetradecanoyl-sn-glycerol 3-phosphate O-acyltransferase (n-C12:0) (EC 2.3.1.51), no gene assigned.
- CTP + H+ + 1,2-didodecanoyl-sn-glycerol 3-phosphate -> CDP-1,2-didodecanoylglycerol + Diphosphate in the cytosol. CDP-diacylglycerol synthetase (n-C12:0) (EC 2.7.7.41), encoded by BME96_RS07635 [WP_071648800_1].
- CDP-1,2-didodecanoylglycerol + Glycerol 3-phosphate -> CMP + H+ + Phosphatidylglycerophosphate (didodecanoyl, n-C12:0) in the cytosol. Phosphatidylglycerol synthase (n-C12:0) (EC 2.7.8.5), no gene assigned.
- H+ + Myristoyl-ACP (n-C14:0ACP) + Phosphate -> Acyl carrier protein + Tetradecanoyl-phosphate (n-C14:0) in the cytosol. Acyl-(acyl carrier protein):phosphate acyltransferase (C14:0), encoded by plsX [WP_019376506_1].
- Glycerol 3-phosphate + Tetradecanoyl-phosphate (n-C14:0) -> 1-tetradecanoyl-sn-glycerol 3-phosphate + H+ + Phosphate in the cytosol. Acyl-phosphate:glycerol-3-phosphate acyltransferase (C14:0), encoded by BME96_RS06850 [WP_019377284_1] or BME96_RS02055 [WP_019377409_1] or plsY [WP_019378470_1].
- 1-tetradecanoyl-sn-glycerol 3-phosphate + Myristoyl-ACP (n-C14:0ACP) -> Acyl carrier protein + 1,2-ditetradecanoyl-sn-glycerol 3-phosphate in the cytosol. 1-tetradecanoyl-sn-glycerol 3-phosphate O-acyltransferase (n-C14:0) (EC 2.3.1.51), no gene assigned.
- CTP + H+ + 1,2-ditetradecanoyl-sn-glycerol 3-phosphate -> CDP-1,2-ditetradecanoylglycerol + Diphosphate in the cytosol. CDP-diacylglycerol synthetase (n-C14:0) (EC 2.7.7.41), encoded by BME96_RS07635 [WP_071648800_1].
- CDP-1,2-ditetradecanoylglycerol + Glycerol 3-phosphate -> CMP + H+ + Phosphatidylglycerophosphate (ditetradecanoyl, n-C14:0) in the cytosol. Phosphatidylglycerol synthase (n-C14:0), no gene assigned.
- H2O + Phosphatidylglycerophosphate (ditetradecanoyl, n-C14:0) -> Phosphatidylglycerol (ditetradecanoyl, n-C14:0) + Phosphate in the cytosol. Phosphatidylglycerol phosphate phosphatase (n-C14:0), no gene assigned.
- H2O + Tetradecanoyl-phosphate (n-C14:0) -> 2 H+ + Phosphate + Tetradecanoate (n-C14:0) in the cytosol. Acylphosphatase (C14:0), encoded by BME96_RS10170 [WP_071649014_1].
- 2-Acyl-sn-glycero-3-phosphoethanolamine (n-C14:0) + ATP + Tetradecanoate (n-C14:0) -> AMP + Phosphatidylethanolamine (ditetradecanoyl, n-C14:0) + Diphosphate in the cytosol. 2-acyl-glycerophospho-ethanolamine acyltransferase (n-C14:0), no gene assigned.
- H+ + Phosphate + Cis-tetradec-7-enoyl-[acyl-carrier protein] (n-C14:1) -> Acyl carrier protein + Tetradecanoyl-phosphate (n-C14:1) in the cytosol. Acyl-(acyl carrier protein):phosphate acyltransferase (C14:1), encoded by plsX [WP_019376506_1].
- H2O + Tetradecanoyl-phosphate (n-C14:1) -> 2 H+ + Phosphate + Tetradecenoate (n-C14:1) in the cytosol. Acylphosphatase (C14:1), encoded by BME96_RS10170 [WP_071649014_1].
- 2-Acyl-sn-glycero-3-phosphoethanolamine (n-C14:1) + ATP + Tetradecenoate (n-C14:1) -> AMP + Phosphatidylethanolamine (ditetradec-7-enoyl, n-C14:1) + Diphosphate in the cytosol. 2-acyl-glycerophospho-ethanolamine acyltransferase (n-C14:1), no gene assigned.
- H+ + Palmitoyl-ACP (n-C16:0ACP) + Phosphate -> Acyl carrier protein + Hexadecanoyl-phosphate (n-C16:0) in the cytosol. Acyl-(acyl carrier protein):phosphate acyltransferase (C16:0), encoded by plsX [WP_019376506_1].
- Glycerol 3-phosphate + Hexadecanoyl-phosphate (n-C16:0) -> 1-hexadecanoyl-sn-glycerol 3-phosphate + H+ + Phosphate in the cytosol. Acyl-phosphate:glycerol-3-phosphate acyltransferase (C16:0), encoded by BME96_RS06850 [WP_019377284_1] or BME96_RS02055 [WP_019377409_1] or plsY [WP_019378470_1].
- 1-hexadecanoyl-sn-glycerol 3-phosphate + Palmitoyl-ACP (n-C16:0ACP) -> Acyl carrier protein + 1,2-dihexadecanoyl-sn-glycerol 3-phosphate in the cytosol. 1-hexadecanoyl-sn-glycerol 3-phosphate O-acyltransferase (n-C16:0) (EC 2.3.1.51), encoded by BME96_RS09750 [WP_071648977_1].
- CTP + H+ + 1,2-dihexadecanoyl-sn-glycerol 3-phosphate -> CDP-1,2-dihexadecanoylglycerol + Diphosphate in the cytosol. CDP-diacylglycerol synthetase (n-C16:0) (EC 2.7.7.41), encoded by BME96_RS07635 [WP_071648800_1].
- CDP-1,2-dihexadecanoylglycerol + Glycerol 3-phosphate -> CMP + H+ + Phosphatidylglycerophosphate (dihexadecanoyl, n-C16:0) in the cytosol. Phosphatidylglycerol synthase (n-C16:0) (EC 2.7.8.5), no gene assigned.
- H2O + Phosphatidylglycerophosphate (dihexadecanoyl, n-C16:0) -> Phosphatidylglycerol (dihexadecanoyl, n-C16:0) + Phosphate in the cytosol. Phosphatidylglycerol phosphate phosphatase (n-C16:0) (EC 3.1.3.27), no gene assigned.
- H2O + Hexadecanoyl-phosphate (n-C16:0) -> 2 H+ + Hexadecanoate (n-C16:0) + Phosphate in the cytosol. Acylphosphatase (C16:0), encoded by BME96_RS10170 [WP_071649014_1].
- 2-Acyl-sn-glycero-3-phosphoethanolamine (n-C16:0) + ATP + Hexadecanoate (n-C16:0) -> AMP + Phosphatidylethanolamine (dihexadecanoyl, n-C16:0) + Diphosphate in the cytosol. 2-acyl-glycerophospho-ethanolamine acyltransferase (n-C16:0) (EC 2.3.1.40), no gene assigned.
- H+ + Cis-hexadec-9-enoyl-[acyl-carrier protein] (n-C16:1) + Phosphate -> Acyl carrier protein + Hexadecanoyl-phosphate (n-C16:1) in the cytosol. Acyl-(acyl carrier protein):phosphate acyltransferase (C16:1), encoded by plsX [WP_019376506_1].
- Glycerol 3-phosphate + Hexadecanoyl-phosphate (n-C16:1) -> 1-hexadec-9-enoyl-sn-glycerol 3-phosphate + H+ + Phosphate in the cytosol. Acyl-phosphate:glycerol-3-phosphate acyltransferase (C16:1), encoded by BME96_RS06850 [WP_019377284_1] or BME96_RS02055 [WP_019377409_1] or plsY [WP_019378470_1].
- 1-hexadec-9-enoyl-sn-glycerol 3-phosphate + Cis-hexadec-9-enoyl-[acyl-carrier protein] (n-C16:1) -> Acyl carrier protein + 1,2-dihexadec-9-enoyl-sn-glycerol 3-phosphate in the cytosol. 1-hexadec-7-enoyl-sn-glycerol 3-phosphate O-acyltransferase (n-C16:1) (EC 2.3.1.51), encoded by BME96_RS09750 [WP_071648977_1].
- CTP + H+ + 1,2-dihexadec-9-enoyl-sn-glycerol 3-phosphate -> CDP-1,2-dihexadec-9-enoylglycerol + Diphosphate in the cytosol. CDP-diacylglycerol synthetase (n-C16:1) (EC 2.7.7.41), encoded by BME96_RS07635 [WP_071648800_1].
- CDP-1,2-dihexadec-9-enoylglycerol + Glycerol 3-phosphate -> CMP + H+ + Phosphatidylglycerophosphate (dihexadec-9-enoyl, n-C16:1) in the cytosol. Phosphatidylglycerol synthase (n-C16:1) (EC 2.7.8.5), no gene assigned.
- H2O + Phosphatidylglycerophosphate (dihexadec-9-enoyl, n-C16:1) -> Phosphatidylglycerol (dihexadec-9-enoyl, n-C16:1) + Phosphate in the cytosol. Phosphatidylglycerol phosphate phosphatase (n-C16:1) (EC 3.1.3.27), no gene assigned.
- H2O + Hexadecanoyl-phosphate (n-C16:1) -> 2 H+ + Hexadecenoate (n-C16:1) + Phosphate in the cytosol. Acylphosphatase (C16:1), encoded by BME96_RS10170 [WP_071649014_1].
- 2-Acyl-sn-glycero-3-phosphoethanolamine (n-C16:1) + ATP + Hexadecenoate (n-C16:1) -> AMP + Phosphatidylethanolamine (dihexadec-9enoyl, n-C16:1) + Diphosphate in the cytosol. 2-acyl-glycerophospho-ethanolamine acyltransferase (n-C16:1), no gene assigned.
- H+ + Octadecanoyl-ACP (n-C18:0ACP) + Phosphate -> Acyl carrier protein + Octadecanoyl-phosphate (n-C18:0) in the cytosol. Acyl-(acyl carrier protein):phosphate acyltransferase (C18:0), encoded by plsX [WP_019376506_1].
- Glycerol 3-phosphate + Octadecanoyl-phosphate (n-C18:0) -> 1-octadecanoyl-sn-glycerol 3-phosphate + H+ + Phosphate in the cytosol. Acyl-phosphate:glycerol-3-phosphate acyltransferase (C18:0), encoded by BME96_RS06850 [WP_019377284_1] or BME96_RS02055 [WP_019377409_1] or plsY [WP_019378470_1].
- 1-octadecanoyl-sn-glycerol 3-phosphate + Octadecanoyl-ACP (n-C18:0ACP) -> Acyl carrier protein + 1,2-dioctadecanoyl-sn-glycerol 3-phosphate in the cytosol. 1-octadecanoyl-sn-glycerol 3-phosphate O-acyltransferase (n-C18:0) (EC 2.3.1.51), encoded by BME96_RS09750 [WP_071648977_1].
- CTP + H+ + 1,2-dioctadecanoyl-sn-glycerol 3-phosphate -> CDP-1,2-dioctadecanoylglycerol + Diphosphate in the cytosol. CDP-diacylglycerol synthetase (n-C18:0) (EC 2.7.7.41), encoded by BME96_RS07635 [WP_071648800_1].
- CDP-1,2-dioctadecanoylglycerol + Glycerol 3-phosphate -> CMP + H+ + Phosphatidylglycerophosphate (dioctadecanoyl, n-C18:0) in the cytosol. Phosphatidylglycerol synthase (n-C18:0) (EC 2.7.8.5), no gene assigned.
- H2O + Octadecanoyl-phosphate (n-C18:0) -> 2 H+ + Octadecanoate (n-C18:0) + Phosphate in the cytosol. Acylphosphatase (C18:0), encoded by BME96_RS10170 [WP_071649014_1].
- 2-Acyl-sn-glycero-3-phosphoethanolamine (n-C18:0) + ATP + Octadecanoate (n-C18:0) -> AMP + Phosphatidylethanolamine (dioctadecanoyl, n-C18:0) + Diphosphate in the cytosol. 2-acyl-glycerophospho-ethanolamine acyltransferase (n-C18:0) (EC 2.3.1.40), no gene assigned.
- 2-Acyl-sn-glycero-3-phosphoglycerol (n-C18:0) + ATP + Octadecanoate (n-C18:0) -> AMP + Phosphatidylglycerol (dioctadecanoyl, n-C18:0) + Diphosphate in the cytosol. 2-acyl-glycerophospho-glycerol acyltransferase (n-C18:0), no gene assigned.
- H+ + Cis-octadec-11-enoyl-[acyl-carrier protein] (n-C18:1) + Phosphate -> Acyl carrier protein + Octadecanoyl-phosphate (n-C18:1) in the cytosol. Acyl-(acyl carrier protein):phosphate acyltransferase (C18:1), encoded by plsX [WP_019376506_1].
- Glycerol 3-phosphate + Octadecanoyl-phosphate (n-C18:1) -> 1-octadec-11-enoyl-sn-glycerol 3-phosphate + H+ + Phosphate in the cytosol. Acyl-phosphate:glycerol-3-phosphate acyltransferase (C18:1), encoded by BME96_RS06850 [WP_019377284_1] or BME96_RS02055 [WP_019377409_1] or plsY [WP_019378470_1].
- 1-octadec-11-enoyl-sn-glycerol 3-phosphate + Cis-octadec-11-enoyl-[acyl-carrier protein] (n-C18:1) -> Acyl carrier protein + 1,2-dioctadec-11-enoyl-sn-glycerol 3-phosphate in the cytosol. 1-octadec-7-enoyl-sn-glycerol 3-phosphate O-acyltransferase (n-C18:1) (EC 2.3.1.51), encoded by BME96_RS09750 [WP_071648977_1].
- CTP + H+ + 1,2-dioctadec-11-enoyl-sn-glycerol 3-phosphate -> CDP-1,2-dioctadec-11-enoylglycerol + Diphosphate in the cytosol. CDP-diacylglycerol synthetase (n-C18:1) (EC 2.7.7.41), encoded by BME96_RS07635 [WP_071648800_1].
- CDP-1,2-dioctadec-11-enoylglycerol + L-Serine -> CMP + H+ + Phosphatidylserine (dioctadec-11-enoyl, n-C18:1) in the cytosol. Phosphatidylserine syntase (n-C18:1) (EC 2.7.8.8), no gene assigned.
- H+ + Phosphatidylserine (dioctadec-11-enoyl, n-C18:1) -> CO2 + Phosphatidylethanolamine (dioctadec-11-enoyl, n-C18:1) in the cytosol. Phosphatidylserine decarboxylase (n-C18:1) (EC 4.1.1.65), no gene assigned.
- H2O + Octadecanoyl-phosphate (n-C18:1) -> 2 H+ + Octadecenoate (n-C18:1) + Phosphate in the cytosol. Acylphosphatase (C18:1), encoded by BME96_RS10170 [WP_071649014_1].
- 2-hexadec-9-enoyl-sn-glycerol 3-phosphate + H2O -> Glycerol 3-phosphate + 2 H+ + Hexadecenoate (n-C16:1) in the cytosol. Lysophospholipase L2 (2-acylglycerophosphotidate, n-C16:1), no gene assigned.
- Dodecanoyl-ACP (n-C12:0ACP) + Glycerol 3-phosphate -> 1-dodecanoyl-sn-glycerol 3-phosphate + Acyl carrier protein in the cytosol. Glycerol-3-phosphate acyltransferase (C12:0) (EC 2.3.1.15), encoded by plsX [WP_019376506_1].
- Glycerol 3-phosphate + Myristoyl-ACP (n-C14:0ACP) -> 1-tetradecanoyl-sn-glycerol 3-phosphate + Acyl carrier protein in the cytosol. Glycerol-3-phosphate acyltransferase (C14:0) (EC 2.3.1.15), encoded by plsX [WP_019376506_1].
- Glycerol 3-phosphate + Palmitoyl-ACP (n-C16:0ACP) -> 1-hexadecanoyl-sn-glycerol 3-phosphate + Acyl carrier protein in the cytosol. Glycerol-3-phosphate acyltransferase (C16:0) (EC 2.3.1.15), encoded by plsX [WP_019376506_1] or plsY [WP_019378470_1].
- Glycerol 3-phosphate + Cis-hexadec-9-enoyl-[acyl-carrier protein] (n-C16:1) -> 1-hexadec-9-enoyl-sn-glycerol 3-phosphate + Acyl carrier protein in the cytosol. Glycerol-3-phosphate acyltransferase (C16:1) (EC 2.3.1.15), encoded by plsX [WP_019376506_1] or plsY [WP_019378470_1].
- Glycerol 3-phosphate + Octadecanoyl-ACP (n-C18:0ACP) -> 1-octadecanoyl-sn-glycerol 3-phosphate + Acyl carrier protein in the cytosol. Glycerol-3-phosphate acyltransferase (C18:0) (EC 2.3.1.15), encoded by plsX [WP_019376506_1] or plsY [WP_019378470_1].
- Glycerol 3-phosphate + Cis-octadec-11-enoyl-[acyl-carrier protein] (n-C18:1) -> 1-octadec-11-enoyl-sn-glycerol 3-phosphate + Acyl carrier protein in the cytosol. Glycerol-3-phosphate acyltransferase (C18:1) (EC 2.3.1.15), encoded by plsX [WP_019376506_1] or plsY [WP_019378470_1].
- Glycerol 3-phosphate + NAD+ <-> Dihydroxyacetone phosphate + H+ + NADH in the cytosol. Glycerol-3-phosphate dehydrogenase (NAD) (EC 1.1.1.94), encoded by BME96_RS09780 [WP_071648981_1].
- Glycerol 3-phosphate + Menaquinone 7 -> Dihydroxyacetone phosphate + Menaquinol 7 in the cytosol. Glycerol 3 phosphate dehydrogenase  menaquinone 7, encoded by BME96_RS13435 [WP_019377722_1].
- 2-octadecanoyl-sn-glycerol 3-phosphate + H2O -> Glycerol 3-phosphate + 2 H+ + Octadecanoate (n-C18:0) in the cytosol. Lysophospholipase L2 (2-acylglycerophosphotidate, n-C18:0) (EC 3.1.1.5), no gene assigned.
- 2-Acyl-sn-glycero-3-phosphoethanolamine (n-C18:1) + H2O -> Sn-Glycero-3-phosphoethanolamine + H+ + Octadecenoate (n-C18:1) in the cytosol. Lysophospholipase L2 (2-acylglycerophosphoethanolamine, n-C18:1), no gene assigned.
- Sn-Glycero-3-phosphoethanolamine + H2O -> Ethanolamine + Glycerol 3-phosphate + H+ in the cytosol. Glycerophosphodiester phosphodiesterase (Glycerophosphoethanolamine) (EC 3.1.4.46), encoded by BME96_RS09480 [WP_019378304_1] or BME96_RS05060 [WP_060680057_1] or BME96_RS04985 [WP_083547416_1].
- 2-Acyl-sn-glycero-3-phosphoglycerol (n-C12:0) + H2O -> Dodecanoate (n-C12:0) + Glycerophosphoglycerol + H+ in the cytosol. Lysophospholipase L2 (2-acylglycerophosphoglycerol, n-C12:0), no gene assigned.
- 2-Acyl-sn-glycero-3-phosphoethanolamine (n-C12:0) + ATP + Dodecanoate (n-C12:0) -> AMP + Phosphatidylethanolamine (didodecanoyl, n-C12:0) + Diphosphate in the cytosol. 2-acyl-glycerophospho-ethanolamine acyltransferase (n-C12:0), no gene assigned.
- Glycerophosphoglycerol + H2O -> Glycerol + Glycerol 3-phosphate + H+ in the cytosol. Glycerophosphodiester phosphodiesterase (Glycerophosphoglycerol) (EC 3.1.4.46), encoded by BME96_RS09480 [WP_019378304_1] or BME96_RS05060 [WP_060680057_1] or BME96_RS04985 [WP_083547416_1].
- 2-Acyl-sn-glycero-3-phosphoglycerol (n-C14:0) + H2O -> Glycerophosphoglycerol + H+ + Tetradecanoate (n-C14:0) in the cytosol. Lysophospholipase L2 (2-acylglycerophosphoglycerol, n-C14:0), no gene assigned.
- 2-Acyl-sn-glycero-3-phosphoglycerol (n-C16:0) + H2O -> Glycerophosphoglycerol + H+ + Hexadecanoate (n-C16:0) in the cytosol. Lysophospholipase L2 (2-acylglycerophosphoglycerol, n-C16:0), no gene assigned.
- 2-Acyl-sn-glycero-3-phosphoglycerol (n-C16:1) + H2O -> Glycerophosphoglycerol + H+ + Hexadecenoate (n-C16:1) in the cytosol. Lysophospholipase L2 (2-acylglycerophosphoglycerol, n-C16:1), no gene assigned.
- 2-Acyl-sn-glycero-3-phosphoglycerol (n-C18:0) + H2O -> Glycerophosphoglycerol + H+ + Octadecanoate (n-C18:0) in the cytosol. Lysophospholipase L2 (2-acylglycerophosphoglycerol, n-C18:0), no gene assigned.
- H2O + Phosphatidylglycerophosphate (didodecanoyl, n-C12:0) -> Phosphatidylglycerol (didodecanoyl, n-C12:0) + Phosphate in the periplasm. Phosphatidylglycerol phosphate phosphatase (periplasm, n-C14:0) (EC 3.1.3.27), no gene assigned.
- H2O + Phosphatidylglycerol (didodecanoyl, n-C12:0) -> 2-Acyl-sn-glycero-3-phosphoglycerol (n-C12:0) + Dodecanoate (n-C12:0) + H+ in the periplasm. Phospholipase A1 (phosphatidylglycerol, n-C12:0) (periplasm), no gene assigned.
- H2O + Phosphatidylglycerophosphate (dioctadecanoyl, n-C18:0) -> Phosphatidylglycerol (dioctadecanoyl, n-C18:0) + Phosphate in the periplasm. Phosphatidylglycerol phosphate phosphatase (periplasm, n-C18:0) (EC 3.1.3.27), no gene assigned.
- H2O + Phosphatidylglycerol (dioctadecanoyl, n-C18:0) -> 2-Acyl-sn-glycero-3-phosphoglycerol (n-C18:0) + H+ + Octadecanoate (n-C18:0) in the periplasm. Phospholipase A1 (phosphatidylglycerol, n-C18:0) (periplasm), no gene assigned.
- H2O + 1,2-dihexadec-9-enoyl-sn-glycerol 3-phosphate -> 2-hexadec-9-enoyl-sn-glycerol 3-phosphate + Hexadecenoate (n-C16:1) in the periplasm. Phospholipase A1 (phosphatidate, n-C16:1) (periplasm), no gene assigned.
- H2O + 1,2-dioctadecanoyl-sn-glycerol 3-phosphate -> 2-octadecanoyl-sn-glycerol 3-phosphate + Octadecanoate (n-C18:0) in the periplasm. Phospholipase A1 (phosphatidate, n-C18:0) (periplasm) (EC 3.1.1.32), no gene assigned.
- H2O + Phosphatidylethanolamine (didodecanoyl, n-C12:0) -> 2-Acyl-sn-glycero-3-phosphoethanolamine (n-C12:0) + Dodecanoate (n-C12:0) + H+ in the periplasm. Phospholipase A1 (phosphatidylethanolamine, n-C12:0) (periplasm), no gene assigned.
- H2O + Phosphatidylethanolamine (ditetradecanoyl, n-C14:0) -> 2-Acyl-sn-glycero-3-phosphoethanolamine (n-C14:0) + H+ + Tetradecanoate (n-C14:0) in the periplasm. Phospholipase A1 (phosphatidylethanolamine, n-C14:0) (periplasm), no gene assigned.
- H2O + Phosphatidylethanolamine (ditetradec-7-enoyl, n-C14:1) -> 2-Acyl-sn-glycero-3-phosphoethanolamine (n-C14:1) + H+ + Tetradecenoate (n-C14:1) in the periplasm. Phospholipase A1 (phosphatidylethanolamine, n-C14:1) (periplasm), no gene assigned.
- H2O + Phosphatidylethanolamine (dihexadecanoyl, n-C16:0) -> 2-Acyl-sn-glycero-3-phosphoethanolamine (n-C16:0) + H+ + Hexadecanoate (n-C16:0) in the periplasm. Phospholipase A1 (phosphatidylethanolamine, n-C16:0) (periplasm) (EC 3.1.1.32), no gene assigned.
- H2O + Phosphatidylethanolamine (dihexadec-9enoyl, n-C16:1) -> 2-Acyl-sn-glycero-3-phosphoethanolamine (n-C16:1) + H+ + Hexadecenoate (n-C16:1) in the periplasm. Phospholipase A1 (phosphatidylethanolamine, n-C16:1) (periplasm), no gene assigned.
- H2O + Phosphatidylethanolamine (dioctadecanoyl, n-C18:0) -> 2-Acyl-sn-glycero-3-phosphoethanolamine (n-C18:0) + H+ + Octadecanoate (n-C18:0) in the periplasm. Phospholipase A1 (phosphatidylethanolamine, n-C18:0) (periplasm) (EC 3.1.1.32), no gene assigned.
- H2O + Phosphatidylethanolamine (dioctadec-11-enoyl, n-C18:1) -> 2-Acyl-sn-glycero-3-phosphoethanolamine (n-C18:1) + H+ + Octadecenoate (n-C18:1) in the periplasm. Phospholipase A1 (phosphatidylethanolamine, n-C18:1) (periplasm), no gene assigned.
- H2O + Phosphatidylglycerol (ditetradecanoyl, n-C14:0) -> 2-Acyl-sn-glycero-3-phosphoglycerol (n-C14:0) + H+ + Tetradecanoate (n-C14:0) in the periplasm. Phospholipase A1 (phosphatidylglycerol, n-C14:0) (periplasm), no gene assigned.
- H2O + Phosphatidylglycerol (dihexadecanoyl, n-C16:0) -> 2-Acyl-sn-glycero-3-phosphoglycerol (n-C16:0) + H+ + Hexadecanoate (n-C16:0) in the periplasm. Phospholipase A1 (phosphatidylglycerol, n-C16:0) (periplasm), no gene assigned.
- H2O + Phosphatidylglycerol (dihexadec-9-enoyl, n-C16:1) -> 2-Acyl-sn-glycero-3-phosphoglycerol (n-C16:1) + H+ + Hexadecenoate (n-C16:1) in the periplasm. Phospholipase A1 (phosphatidylglycerol, n-C16:1) (periplasm), no gene assigned.
- H2O + 1,2-didodecanoyl-sn-glycerol 3-phosphate -> 1-dodecanoyl-sn-glycerol 3-phosphate + Dodecanoate (n-C12:0) + H+ in the periplasm. Phospholipase A2 (phosphatidate, n-C12:0) (periplasm) (EC 3.1.1.4), no gene assigned.
- 1-dodecanoyl-sn-glycerol 3-phosphate + H2O -> Dodecanoate (n-C12:0) + Glycerol 3-phosphate + H+ in the periplasm. Lysophospholipase L1 (2-acylglycerophosphotidate, n-C12:0) (periplasm) (EC 3.1.1.5), no gene assigned.
- H2O + 1,2-ditetradecanoyl-sn-glycerol 3-phosphate -> 1-tetradecanoyl-sn-glycerol 3-phosphate + H+ + Tetradecanoate (n-C14:0) in the periplasm. Phospholipase A2 (phosphatidate, n-C14:0) (periplasm) (EC 3.1.1.4), no gene assigned.
- 1-tetradecanoyl-sn-glycerol 3-phosphate + H2O -> Glycerol 3-phosphate + H+ + Tetradecanoate (n-C14:0) in the periplasm. Lysophospholipase L1 (2-acylglycerophosphotidate, n-C14:0) (periplasm) (EC 3.1.1.5), no gene assigned.
- H2O + 1,2-dihexadecanoyl-sn-glycerol 3-phosphate -> 1-hexadecanoyl-sn-glycerol 3-phosphate + H+ + Hexadecanoate (n-C16:0) in the periplasm. Phospholipase A2 (phosphatidate, n-C16:0) (periplasm) (EC 3.1.1.4), no gene assigned.
- 1-hexadecanoyl-sn-glycerol 3-phosphate + H2O -> Glycerol 3-phosphate + H+ + Hexadecanoate (n-C16:0) in the periplasm. Lysophospholipase L1 (2-acylglycerophosphotidate, n-C16:0) (periplasm) (EC 3.1.1.5), no gene assigned.
- H2O + 1,2-dioctadec-11-enoyl-sn-glycerol 3-phosphate -> 1-octadec-11-enoyl-sn-glycerol 3-phosphate + H+ + Octadecenoate (n-C18:1) in the periplasm. Phospholipase A2 (phosphatidate, n-C18:1) (periplasm), no gene assigned.
- 1-octadec-11-enoyl-sn-glycerol 3-phosphate + H2O -> Glycerol 3-phosphate + H+ + Octadecenoate (n-C18:1) in the periplasm. Lysophospholipase L1 (2-acylglycerophosphotidate, n-C18:1) (periplasm), no gene assigned.
- 5 H+ + 3 NADH + Sulfite -> 3 H2O + Hydrogen sulfide + 3 NAD+ in the cytosol. Sulfite reductase, no gene assigned.

Genes: plsX, BME96_RS09750, BME96_RS06850, BME96_RS02055, plsY, BME96_RS10170, BME96_RS07635, BME96_RS09780, BME96_RS13435, BME96_RS09480, BME96_RS05060, BME96_RS04985

Subsystem: Glycerophospholipid metabolism